L-threonine degradation via propanoate pathway in Pullulanibacillus pueri

Class: Amino-acid degradation. Proteins placed by automatic annotation (unreviewed entries).

Sub-pathway: propanoate from L-threonine
Step 1 of 4: threonine ammonia-lyase (EC 4.3.1.19). Genes: GCM10007096_27530 (A0A8J2ZXM4)
  L-threonine = 2-oxobutanoate + NH4(+) [RHEA:22108]
